L-tryptophan biosynthesis in [Bacillus] enclensis

Class: Amino-acid biosynthesis. Proteins placed by automatic annotation (unreviewed entries).

Sub-pathway: L-tryptophan from chorismate
Step 1 of 5: anthranilate synthase (EC 4.1.3.27). Genes: trpE (GA0061094_0699, A0A0V8HLI3)
  chorismate + L-glutamine = anthranilate + pyruvate + L-glutamate + H(+) [RHEA:21732]
Step 2 of 5: anthranilate phosphoribosyltransferase (EC 2.4.2.18). Genes: trpD (GA0061094_0697, A0A0V8HL54)
  N-(5-phospho-beta-D-ribosyl)anthranilate + diphosphate = 5-phospho-alpha-D-ribose 1-diphosphate + anthranilate [RHEA:11768]
Step 3 of 5: phosphoribosylanthranilate isomerase (EC 5.3.1.24). Genes: trpF (GA0061094_0695, A0A0V8HLC4)
  N-(5-phospho-beta-D-ribosyl)anthranilate = 1-(2-carboxyphenylamino)-1-deoxy-D-ribulose 5-phosphate [RHEA:21540]
Step 4 of 5: indole-3-glycerol-phosphate synthase (EC 4.1.1.48). Genes: trpC (GA0061094_0696, A0A0V8HL77)
  1-(2-carboxyphenylamino)-1-deoxy-D-ribulose 5-phosphate + H(+) = (1S,2R)-1-C-(indol-3-yl)glycerol 3-phosphate + CO2 + H2O [RHEA:23476]
Step 5 of 5: tryptophan synthase (EC 4.2.1.20). Genes: trpB (GA0061094_0694, A0A0V8HKY3), trpA (GA0061094_0693, A0A0V8HLK3)
  (1S,2R)-1-C-(indol-3-yl)glycerol 3-phosphate + L-serine = D-glyceraldehyde 3-phosphate + L-tryptophan + H2O [RHEA:10532]
